PHAs Metabolism in Roseibaca calidilacus HL 91
Subsystem of EMBL GEMs Roseibaca calidilacus HL 91, a genome-scale metabolic model of Roseibaca calidilacus HL 91. It holds 18 reactions and 1 gene.
The model file names no subsystems; reactions are grouped by the subsystem or pathway that their identifiers have in BiGG, VMH, KEGG or MetaCyc, so a group may be only a fragment of its pathway.

1. 3 Hydroxyacyl ACPCoA Transacylase (3HAACOAT100)
   (R)-3-Hydroxydecanoyl-[acyl-carrier protein] + CoA <=> Acyl carrier protein + (R)-Hydroxydecanoyl-CoA  (cytosol)

2. 3 Hydroxyacyl ACPCoA Transacylase (3HAACOAT140)
   (R)-3-Hydroxytetradecanoyl-[acyl-carrier protein] + CoA <=> Acyl carrier protein + (R)-3-hydroxytetradecanoyl-coa  (cytosol)

3. PHAPC140
   (R)-3-hydroxytetradecanoyl-coa + Medium-chain length Polyhydroxyalkanoate growing. => CoA + C14:0-Medium-chain length Polyhydroxyalkanoate.  (cytosol)
   Genes: WP_072246725.1

4. DPHAPC140
   CoA + C14:0-Medium-chain length Polyhydroxyalkanoate. => (R)-3-hydroxytetradecanoyl-coa + Medium-chain length Polyhydroxyalkanoate growing.  (cytosol)

5. 3R  3 Hydroxyacyl CoANADP oxidoreductase (RHACOAR140), EC 1.1.1.36
   3-Oxotetradecanoyl-CoA + H+ + NADPH <=> NADP+ + (R)-3-hydroxytetradecanoyl-coa  (cytosol)

6. PHAPC100
   (R)-Hydroxydecanoyl-CoA + Medium-chain length Polyhydroxyalkanoate growing. => CoA + C10:0-Medium-chain length Polyhydroxyalkanoate.  (cytosol)
   Genes: WP_072246725.1

7. DPHAPC100
   CoA + C10:0-Medium-chain length Polyhydroxyalkanoate. => (R)-Hydroxydecanoyl-CoA + Medium-chain length Polyhydroxyalkanoate growing.  (cytosol)

8. 3R  3 Hydroxyacyl CoANADP oxidoreductase (RHACOAR100), EC 1.1.1.36
   3-Oxodecanoyl-CoA + H+ + NADPH <=> NADP+ + (R)-Hydroxydecanoyl-CoA  (cytosol)

9. PHAPC120
   (R)-3-Hydroxydodecanoyl-CoA + Medium-chain length Polyhydroxyalkanoate growing. => CoA + C12:0-Medium-chain length Polyhydroxyalkanoate.  (cytosol)
   Genes: WP_072246725.1

10. DPHAPC120
   CoA + C12:0-Medium-chain length Polyhydroxyalkanoate. => (R)-3-Hydroxydodecanoyl-CoA + Medium-chain length Polyhydroxyalkanoate growing.  (cytosol)

11. PHAPC121
   (R)-Hydroxydodecanoyl-5-en-CoA + Medium-chain length Polyhydroxyalkanoate growing. => CoA + C12:1-Medium-chain length Polyhydroxyalkanoate.  (cytosol)
   Genes: WP_072246725.1

12. DPHAPC121
   CoA + C12:1-Medium-chain length Polyhydroxyalkanoate. => (R)-Hydroxydodecanoyl-5-en-CoA + Medium-chain length Polyhydroxyalkanoate growing.  (cytosol)

13. PHAPC141
   (R)-3-hydroxy-cis-myristol-7-eoyl-CoA + Medium-chain length Polyhydroxyalkanoate growing. => CoA + C14:1-Medium-chain length Polyhydroxyalkanoate.  (cytosol)
   Genes: WP_072246725.1

14. DPHAPC141
   CoA + C14:1-Medium-chain length Polyhydroxyalkanoate. => (R)-3-hydroxy-cis-myristol-7-eoyl-CoA + Medium-chain length Polyhydroxyalkanoate growing.  (cytosol)

15. PHAPC60
   (R)-Hydroxyhexanoyl-CoA + Medium-chain length Polyhydroxyalkanoate growing. => CoA + C6:0-Medium-chain length Polyhydroxyalkanoate  (cytosol)
   Genes: WP_072246725.1

16. DPHAPC60
   CoA + C6:0-Medium-chain length Polyhydroxyalkanoate => (R)-Hydroxyhexanoyl-CoA + Medium-chain length Polyhydroxyalkanoate growing.  (cytosol)

17. PHAPC80
   (R)-Hydroxyoctanoyl-CoA + Medium-chain length Polyhydroxyalkanoate growing. => CoA + C8:0-Medium-chain length Polyhydroxyalkanoate.  (cytosol)
   Genes: WP_072246725.1

18. DPHAPC80
   CoA + C8:0-Medium-chain length Polyhydroxyalkanoate. => (R)-Hydroxyoctanoyl-CoA + Medium-chain length Polyhydroxyalkanoate growing.  (cytosol)